# Arachidonic acid metabolism - Leucoraja erinaceus (little skate)
KEGG pathway leri00590
Organism: Leucoraja erinaceus (little skate) (Eukaryotes > Animals > other Vertebrates > Cartilaginous fishes)
The steps and any description are KEGG's general ones. This genome's genes are matched to them by orthology.
Class: Metabolism > Lipid metabolism

[Reactions]
* Phosphatidylcholine <=> Arachidonate. Phosphatidylcholine + H2O <=> 1-Acyl-sn-glycero-3-phosphocholine + Arachidonate (R01317, EC 3.1.1.4). Catalysed by secretory phospholipase A2: 129695135, 129709119, 129709120, 129709121, 129709122, pla2g3 (129709144), 129712932, pla2g12b (129712945), 129709284, 129709285, 129709286, pla2g12a (129702209), 129705924, 129709548, 129710847, 129706723, pla2g10 (129706724), 129715671; cytosolic phospholipase A2: 129700513, 129701123; calcium-independent phospholipase A2: pla2g6 (129713941); HRAS-like suppressor 3: 129694785, 129694787, 129694788.
* Arachidonate => Prostaglandin G2. Arachidonate + 2 Oxygen <=> Prostaglandin G2 (R01590, EC 1.14.99.1). Catalysed by prostaglandin-endoperoxide synthase 1: 129711900; prostaglandin-endoperoxide synthase 2: ptgs2b (129701124).
* Prostaglandin G2 => Prostaglandin H2. Prostaglandin H2 + Acceptor + H2O <=> Prostaglandin G2 + Reduced acceptor (R00073, EC 1.14.99.1). Catalysed by prostaglandin-endoperoxide synthase 1: 129711900; prostaglandin-endoperoxide synthase 2: ptgs2b.
* Prostaglandin F2alpha => 15-Keto-prostaglandin F2alpha. Prostaglandin F2alpha + NAD+ <=> 15-Keto-prostaglandin F2alpha + NADH + H+ (R02683, EC 1.1.1.141). Catalysed by 15-hydroxyprostaglandin dehydrogenase (NAD): 129701400, 129695395, 129695396.
* Prostaglandin H2 <=> Prostaglandin E2 (R02265, EC 5.3.99.3). Catalysed by microsomal prostaglandin-E synthase 2: ptgesl (129712054); microsomal prostaglandin-E synthase 1: ptges (129712022); cytosolic prostaglandin-E synthase: 129714760.
* Prostaglandin E2 => (5Z,13E)-11alpha-Hydroxy-9,15-dioxoprost-5,13-dienoate. Prostaglandin E2 + NAD+ <=> (5Z,13E)-11alpha-Hydroxy-9,15-dioxoprost-5,13-dienoate + NADH + H+ (R02580, EC 1.1.1.141). Catalysed by 15-hydroxyprostaglandin dehydrogenase (NAD): 129701400, 129695395, 129695396.
* (5Z,13E)-11alpha-Hydroxy-9,15-dioxoprost-5,13-dienoate => (5Z)-11alpha-Hydroxy-9,15-dioxoprostanoate. (5Z)-11alpha-Hydroxy-9,15-dioxoprostanoate + NAD+ <=> (5Z,13E)-11alpha-Hydroxy-9,15-dioxoprost-5,13-dienoate + NADH + H+ (R04556, EC 1.3.1.48). Catalysed by prostaglandin reductase 2: ptgr2 (129700419).
* (5Z,13E)-11alpha-Hydroxy-9,15-dioxoprost-5,13-dienoate => (5Z)-11alpha-Hydroxy-9,15-dioxoprostanoate. (5Z)-11alpha-Hydroxy-9,15-dioxoprostanoate + NADP+ <=> (5Z,13E)-11alpha-Hydroxy-9,15-dioxoprost-5,13-dienoate + NADPH + H+ (R04557, EC 1.3.1.48). Catalysed by prostaglandin reductase 2: ptgr2.
* Prostaglandin E2 => Prostaglandin F2alpha. Prostaglandin F2alpha + NADP+ <=> Prostaglandin E2 + NADPH + H+ (R02581, EC 1.1.1.184, 1.1.1.189). Catalysed by carbonyl reductase 1: 129703025, 129703026, 129703027.
* Prostaglandin H2 <=> Prostaglandin D2 (R02266, EC 5.3.99.2). Catalysed by prostaglandin-H2 D-isomerase: 129712032; prostaglandin-H2 D-isomerase / glutathione transferase: 129700792.
* Prostaglandin H2 <=> Prostaglandin I2 (R02267, EC 5.3.99.4). Catalysed by prostacyclin synthase: ptgis (129707500).
* Prostaglandin H2 => Prostaglandin F2alpha. Thioredoxin + Prostaglandin H2 <=> Thioredoxin disulfide + Prostaglandin F2alpha (R09506, EC 1.11.1.20). Catalysed by prostamide/prostaglandin F2alpha synthase: prxl2b (129711758).
* 15(S)-HPETE => (15S)-15-Hydroxy-5,8,11-cis-13-trans-eicosatetraenoate. 2 Glutathione + 15(S)-HPETE <=> Glutathione disulfide + (15S)-15-Hydroxy-5,8,11-cis-13-trans-eicosatetraenoate + H2O (R07035, EC 1.11.1.12). Catalysed by phospholipid-hydroperoxide glutathione peroxidase: 129711308.
* 15(S)-HPETE <=> 15H-11,12-EETA (R07042, EC 1.14.14.1). Catalysed by cytochrome P450 family 2 subfamily C: 129714142, 129714143; cytochrome P450 family 2 subfamily J: 129700975.
* 15H-11,12-EETA => 11,12,15-THETA. 15H-11,12-EETA + H2O <=> 11,12,15-THETA (R07044, EC 1.14.14.1). Catalysed by cytochrome P450 family 2 subfamily J: 129700975.
* 15(S)-HPETE <=> 11H-14,15-EETA (R07043, EC 1.14.14.1). Catalysed by cytochrome P450 family 2 subfamily C: 129714142, 129714143; cytochrome P450 family 2 subfamily J: 129700975.
* 11H-14,15-EETA => 11,14,15-THETA. 11H-14,15-EETA + H2O <=> 11,14,15-THETA (R07045, EC 1.14.14.1). Catalysed by cytochrome P450 family 2 subfamily J: 129700975.
* Arachidonate => 5(S)-HPETE. Arachidonate + Oxygen <=> 5(S)-HPETE (R01595, EC 1.13.11.34). Catalysed by arachidonate 5-lipoxygenase: 129713061, 129713062, 129694146.
* 5(S)-HPETE => Leukotriene A4. 5(S)-HPETE <=> Leukotriene A4 + H2O (R03058, EC 1.13.11.34). Catalysed by arachidonate 5-lipoxygenase: 129713061, 129713062, 129694146.
* Leukotriene A4 => Leukotriene B4. Leukotriene A4 + H2O <=> Leukotriene B4 (R03057, EC 3.3.2.6). Catalysed by leukotriene-A4 hydrolase: lta4h (129707630).
* Leukotriene B4 => 12-Keto-leukotriene B4. Leukotriene B4 + NAD+ <=> 12-Keto-leukotriene B4 + H+ + NADH (R03863, EC 1.3.1.48). Catalysed by prostaglandin reductase 2: ptgr2.
* Leukotriene B4 => 12-Keto-leukotriene B4. Leukotriene B4 + NADP+ <=> 12-Keto-leukotriene B4 + H+ + NADPH (R03864, EC 1.3.1.48). Catalysed by prostaglandin reductase 2: ptgr2.
* Leukotriene A4 => Leukotriene C4. Leukotriene A4 + Glutathione <=> Leukotriene C4 (R03059, EC 4.4.1.20). Catalysed by leukotriene-C4 synthase: ltc4s (129701576).
* Leukotriene C4 => Leukotriene D4. Leukotriene C4 + H2O <=> Leukotriene D4 + L-Glutamate (R09875, EC 3.4.19.14). Catalysed by gamma-glutamyltranspeptidase / glutathione hydrolase / leukotriene-C4 hydrolase: ggt1a (129709502), 129709503, 129709878.
* 5(S)-HPETE => 5(S)-HETE. 2 Glutathione + 5(S)-HPETE <=> Glutathione disulfide + 5(S)-HETE + H2O (R07034, EC 1.11.1.12). Catalysed by phospholipid-hydroperoxide glutathione peroxidase: 129711308.
* 12(S)-HPETE <=> Hepoxilin A3 (R07039, EC 5.4.4.7). Catalysed by hydroperoxy icosatetraenoate dehydratase/isomerase: 129694912, 129693449, 129715533, 129716169.
* 12(S)-HPETE <=> Hepoxilin B3 (R07040, EC 5.4.4.7). Catalysed by hydroperoxy icosatetraenoate dehydratase/isomerase: 129694912, 129693449, 129715533, 129716169.
* 12(S)-HPETE => 12(S)-HETE. 2 Glutathione + 12(S)-HPETE <=> Glutathione disulfide + 12(S)-HETE + H2O (R13043, EC 1.11.1.12). Catalysed by phospholipid-hydroperoxide glutathione peroxidase: 129711308.
* 12(S)-HPETE => 12-OxoETE. 12(S)-HPETE <=> 12-OxoETE + H2O (R13045, EC 4.2.1.152). Catalysed by hydroperoxy icosatetraenoate dehydratase/isomerase: 129694912, 129693449, 129715533, 129716169.
* 12(R)-HPETE => 12-OxoETE. 12(R)-HPETE <=> 12-OxoETE + H2O (R13044, EC 4.2.1.152). Catalysed by hydroperoxy icosatetraenoate dehydratase/isomerase: 129694912, 129693449, 129715533, 129716169.
* Arachidonate => 20-HETE. Arachidonate + [Reduced NADPH---hemoprotein reductase] + Oxygen <=> 20-HETE + [Oxidized NADPH---hemoprotein reductase] + H2O (R07041, EC 1.14.14.80). Catalysed by long-chain fatty acid omega-monooxygenase: 129701804.
* Arachidonate => 19(S)-HETE. Arachidonate + [Reduced NADPH---hemoprotein reductase] + Oxygen <=> 19(S)-HETE + [Oxidized NADPH---hemoprotein reductase] + H2O (R07046, EC 1.14.14.1, 1.14.14.80). Catalysed by cytochrome P450 family 2 subfamily J: 129700975; long-chain fatty acid omega-monooxygenase: 129701804.
* Arachidonate => 14,15-EET. Arachidonate + Oxygen + NADPH + H+ <=> 14,15-EET + NADP+ + H2O (R07048, EC 1.14.14.1). Catalysed by cytochrome P450 family 2 subfamily C: 129714142, 129714143; cytochrome P450 family 2 subfamily J: 129700975.
* Arachidonate => 11,12-EET. Arachidonate + Oxygen + NADPH + H+ <=> 11,12-EET + NADP+ + H2O (R07050, EC 1.14.14.1). Catalysed by cytochrome P450 family 2 subfamily C: 129714142, 129714143; cytochrome P450 family 2 subfamily J: 129700975.
* Arachidonate => 8,9-EET. Arachidonate + Oxygen + NADPH + H+ <=> 8,9-EET + NADP+ + H2O (R07051, EC 1.14.14.1). Catalysed by cytochrome P450 family 2 subfamily C: 129714142, 129714143; cytochrome P450 family 2 subfamily J: 129700975.
* Arachidonate => 5,6-EET. Arachidonate + Oxygen + NADPH + H+ <=> 5,6-EET + NADP+ + H2O (R07052, EC 1.14.14.1). Catalysed by cytochrome P450 family 2 subfamily C: 129714142, 129714143; cytochrome P450 family 2 subfamily J: 129700975.
* Arachidonate => 16(R)-HETE. Arachidonate + Oxygen + NADPH + H+ <=> 16(R)-HETE + NADP+ + H2O (R07054, EC 1.14.14.1). Catalysed by cytochrome P450 family 2 subfamily C: 129714142, 129714143.

[Compounds on the reference map, across all species]
Phosphatidylcholine; Arachidonate; Prostaglandin H2; Prostaglandin E2; Prostaglandin F2alpha; Prostaglandin D2; Leukotriene A4; Prostaglandin I2; Leukotriene B4; Leukotriene C4; Thromboxane A2; 20-Hydroxyleukotriene E4; 15-OxoETE; (5Z)-11alpha-Hydroxy-9,15-dioxoprostanoate; (5Z,13E)-11alpha-Hydroxy-9,15-dioxoprost-5,13-dienoate; (15S)-15-Hydroxy-5,8,11-cis-13-trans-eicosatetraenoate; (5Z,13E)-9alpha-Hydroxy-11,15-dioxoprosta-5,13-dienoate; 5(S)-HETE; 8(R)-HPETE; (5Z,13E)-6,9alpha-Epoxy-11alpha-hydroxy-15-oxoprosta-5,13-dienoate; 20-OH-Leukotriene B4; 5(S)-HPETE; 12-Keto-leukotriene B4; 20-COOH-Leukotriene B4; Leukotriene D4; Leukotriene E4; Prostaglandin A2; Prostaglandin B2; Prostaglandin C2; Prostaglandin G2; Prostaglandin J2; Delta-12-Prostaglandin J2; 11-epi-Prostaglandin F2alpha; 15-Keto-prostaglandin F2alpha; 6-Keto-prostaglandin F1alpha; 6-Keto-prostaglandin E1; Thromboxane B2; 11-Dehydro-thromboxane B2; 12(S)-HPETE; 15(S)-HPETE; Lipoxin A4; Lipoxin B4; Leukotriene F4; 9,11,15-Trihydroxy-prosta-5,13-dien-1-oic acid; 15-Deoxy-Delta12,14-PGJ2; 5-OxoETE; 20-HETE; 19(S)-HETE; 5,6-EET; 8,9-EET; 11,12-EET; 14,15-EET; 5,6-DHET; 8,9-DHET; 11,12-DHET; 14,15-DHET; 8(S)-HETE; 12(S)-HETE; 16(R)-HETE; 9(S)-HETE; 11(R)-HETE; 15H-11,12-EETA; 11,12,15-THETA; 2,3-Dinor-8-iso prostaglandin F2alpha; 2,3-Dinor-8-iso prostaglandin F1alpha; 12-OxoETE; Hepoxilin A3; Trioxilin A3; Hepoxilin B3; Trioxilin B3; 12(R)-HPETE; 11H-14,15-EETA; 11,14,15-THETA; 5,6-Epoxytetraene; 11(R)-HPETE; 9(S)-HPETE; 12(R)-HETE; 8(S)-HPETE; 8(R)-HETE

[Related pathways]
* Linoleic acid metabolism
